# Protein biosynthesis > translation initiation > mRNA loading > eIF4F mRNA unwinding complex > component eIF4G

Organism: Lactuca sativa
Source: MapMan bin assignment (PLAZA 5.0)

Genes assigned to this bin (2):
- Lsat_1_v5_gn_1_83640
- Lsat_1_v5_gn_4_38241

Identifier: 17.4.2.3.2
Parent bin: Protein biosynthesis > translation initiation > mRNA loading > eIF4F mRNA unwinding complex
